1,6-anhydro-N-acetylmuramate degradation in Rhodospira trueperi

Class: Amino-sugar metabolism. Proteins placed by automatic annotation (unreviewed entries).

Member: anhydro-N-acetylmuramic acid kinase (EC 2.7.1.170). Genes: anmK (SAMN05421720_104200, A0A1G7B4A0)
  1,6-anhydro-N-acetyl-beta-muramate + ATP + H2O = N-acetyl-D-muramate 6-phosphate + ADP + H(+) [RHEA:24952]
